(R)-pantothenate biosynthesis in Chryseobacterium artocarpi

Class: Cofactor biosynthesis. Proteins placed by automatic annotation (unreviewed entries).

Sub-pathway: (R)-pantoate from 3-methyl-2-oxobutanoate
Step 1 of 2: 3-methyl-2-oxobutanoate hydroxymethyltransferase (EC 2.1.2.11). Genes: panB (BBI01_19130, A0A1B8ZAC9)
  (6R)-5,10-methylene-5,6,7,8-tetrahydrofolate + 3-methyl-2-oxobutanoate + H2O = 2-dehydropantoate + (6S)-5,6,7,8-tetrahydrofolate [RHEA:11824]
Step 2 of 2: 2-dehydropantoate 2-reductase (EC 1.1.1.169). Genes: BBI01_07025 (A0A1B8ZY25)
  (R)-pantoate + NADP(+) = 2-dehydropantoate + NADPH + H(+) [RHEA:16233]

Sub-pathway: beta-alanine from L-aspartate
Step 1 of 1: aspartate 1-decarboxylase (EC 4.1.1.11). Genes: panD (BBI01_11385, A0A1B8ZG12)
  L-aspartate + H(+) = beta-alanine + CO2 [RHEA:19497]

Sub-pathway: (R)-pantothenate from (R)-pantoate and beta-alanine
Step 1 of 1: pantoate--beta-alanine ligase (AMP-forming) (EC 6.3.2.1). Genes: panC (BBI01_19690, A0A1B8Z8X6)
  (R)-pantoate + beta-alanine + ATP = (R)-pantothenate + AMP + diphosphate + H(+) [RHEA:10912]
